One subsystem of EMBL GEMs Rheinheimera perlucida DSM 18276, a genome-scale metabolic model of Rheinheimera perlucida DSM 18276: 40 reactions and 24 genes.
The model file names no subsystems; reactions are grouped by the subsystem or pathway that their identifiers have in BiGG, VMH, KEGG or MetaCyc, so a group may be only a fragment of its pathway.

1. Calcium / sodium antiporter (1:1)
   Calcium [cytosol] + Sodium [periplasm] ⇌ Sodium [cytosol] + Calcium [periplasm]
   Genes: WP_019675257.1 or WP_019676094.1

2. Chloride transport out via proton antiport (2:1) (periplasm)
   H+ [cytosol] + 2 Chloride [periplasm] → 2 Chloride [cytosol] + H+ [periplasm]
   Genes: WP_026349354.1

3. Cuprous Oxidase (Cu+1), EC 1.16.3
   4 Cu+ + 4 H+ + O2 → 4 Cu2+ + 2 H2O  (periplasm)
   Genes: WP_033425648.1 or WP_033425656.1

4. Copper transport in via permease (no H+)
   Cu2+ [periplasm] → Cu2+ [cytosol]
   Genes: WP_019677140.1

5. Copper (Cu+2) ABC transporter (periplasm), EC 3.6.3.4
   ATP [cytosol] + Cu2+ [cytosol] + H2O [cytosol] → ADP [cytosol] + H+ [cytosol] + Phosphate [cytosol] + Cu2+ [periplasm]
   Genes: WP_019677910.1

6. FMNH2-dependent monooxygenase (methanesulfonate), EC 1.14.14.5
   Reduced FMN + Methanesulfonate + O2 → Formaldehyde + FMN + H+ + H2O + Sulfite  (cytosol)

7. Iron (II) transport via ABC system (periplasm)
   ATP [cytosol] + H2O [cytosol] + Fe2+ [periplasm] → ADP [cytosol] + Fe2+ [cytosol] + H+ [cytosol] + Phosphate [cytosol]
   Genes: WP_019676999.1

8. Iron (II) transport in via proton symport (periplasm)
   Fe2+ [periplasm] + H+ [periplasm] → Fe2+ [cytosol] + H+ [cytosol]
   Genes: WP_019674340.1

9. Iron (+2) transport in via permease (no H+)
   Fe2+ [periplasm] → Fe2+ [cytosol]
   Genes: WP_019677140.1

10. Fe-enterobactin transport via ABC system (periplasm), EC 3.6.3.34
   ATP [cytosol] + H2O [cytosol] + Fe-enterobactin [periplasm] → ADP [cytosol] + Fe-enterobactin [cytosol] + H+ [cytosol] + Phosphate [cytosol]

11. Fe-enterobactin reduction (Fe(III)-unloading)
   2 Fe-enterobactin + Reduced riboflavin → 2 Enterochelin + 2 Fe2+ + 2 H+ + Riboflavin  (cytosol)

12. Enterochelin transport (secretion periplasm)
   Enterochelin [periplasm] + H+ [periplasm] → H+ [cytosol] + Enterochelin [extracellular space]
   Genes: WP_019675147.1

13. Ferroxidase, EC 1.16.3.1
   4 Fe2+ + 4 H+ + O2 → 4 Fe3+ + 2 H2O  (periplasm)
   Genes: WP_033425648.1 or WP_033425656.1

14. Ferrioxamine Fe III reduction and offloading
   Reduced riboflavin + 2 Ferrioxamine-B-fe → 2 Fe2+ + 2 H+ + Riboflavin + 2 Ferrioxamine-B  (cytosol)

15. Magnesium (+2) transport in via diffusion
   Magnesium [periplasm] → Magnesium [cytosol]
   Genes: WP_019676515.1

16. Magnesium (Mg+2) ABC transporter (ubtake, periplasm), EC 3.6.3.2
   ATP [cytosol] + H2O [cytosol] + Magnesium [periplasm] → ADP [cytosol] + H+ [cytosol] + Magnesium [cytosol] + Phosphate [cytosol]
   Genes: WP_019675234.1

17. Molybdate transport via ABC system (periplasm), EC 3.6.3.29
   ATP [cytosol] + H2O [cytosol] + Molybdate [periplasm] → ADP [cytosol] + H+ [cytosol] + Molybdate [cytosol] + Phosphate [cytosol]

18. Sodium transport out via proton antiport (cytoplasm to periplasm)
   Sodium [cytosol] + H+ [periplasm] → H+ [cytosol] + Sodium [periplasm]
   Genes: WP_019676315.1

19. Ammonia reversible transport (periplasm)
   Ammonium [periplasm] ⇌ Ammonium [cytosol]
   Genes: none (spontaneous)

20. O2 transport via diffusion (periplasm)
   O2 [periplasm] ⇌ O2 [cytosol]
   Genes: none (spontaneous)

21. Phosphate transport via ABC system (uptake, periplasm), EC 3.6.3.27
   ATP [cytosol] + H2O [cytosol] + Phosphate [periplasm] → ADP [cytosol] + H+ [cytosol] + 2 Phosphate [cytosol]
   Genes: WP_019676506.1 and WP_019676507.1 and WP_019676508.1 and WP_019676509.1

22. Salmochelin S4 Fe III transport via ABC system periplasm
   ATP [cytosol] + H2O [cytosol] + Salmochelin-S4-Fe-III [periplasm] → ADP [cytosol] + H+ [cytosol] + Phosphate [cytosol] + Salmochelin-S4-Fe-III [cytosol]

23. Salmochelin S4 Fe III reduction Fe III unloading
   Reduced riboflavin + 2 Salmochelin-S4-Fe-III → 2 Fe2+ + 2 H+ + Riboflavin + 2 Salmochelin-S4  (cytosol)

24. Salmochelin S4 transport secretion periplasm
   H+ [periplasm] + Salmochelin-S4 [periplasm] → H+ [cytosol] + Salmochelin-S4 [extracellular space]

25. Sulfate transport in via proton symport (periplasm to cytoplasm)
   H+ [periplasm] + Sulfate [periplasm] → H+ [cytosol] + Sulfate [cytosol]
   Genes: WP_019676308.1

26. Thiosulfate transport via ABC system (periplasm), EC 3.6.3.25
   ATP [cytosol] + H2O [cytosol] + Thiosulfate [periplasm] → ADP [cytosol] + H+ [cytosol] + Phosphate [cytosol] + Thiosulfate [cytosol]

27. Cadmium (Cd+2) transport out via proton antiport (periplasm)
   Cadmium [cytosol] + H+ [periplasm] → H+ [cytosol] + Cadmium [periplasm]
   Genes: WP_026349566.1

28. Cadmium (+2) transport in via permease (no H+)
   Cadmium [periplasm] → Cadmium [cytosol]
   Genes: WP_019677140.1

29. Cobalt (Co+2) transport out via proton antiport (periplasm)
   Co2+ [cytosol] + H+ [periplasm] → H+ [cytosol] + Co2+ [periplasm]
   Genes: WP_026349566.1

30. Cobalt transport in via permease (no H+)
   Co2+ [periplasm] → Co2+ [cytosol]
   Genes: WP_019676515.1 or WP_019677140.1

31. Potassium transport in via proton symport (periplasm)
   H+ [periplasm] + Potassium [periplasm] → H+ [cytosol] + Potassium [cytosol]
   Genes: WP_019676254.1 or (WP_019674799.1 and WP_019676254.1) or (WP_019676253.1 and WP_019676254.1) or (WP_019674799.1 and WP_019676253.1 and WP_019676254.1)

32. Potassium transport out via proton antiport (periplasm)
   Potassium [cytosol] + H+ [periplasm] → H+ [cytosol] + Potassium [periplasm]
   Genes: WP_019676315.1 or WP_019676774.1

33. Manganese (Mn+2) transport out via proton antiport (periplasm)
   Mn2+ [cytosol] + H+ [periplasm] → H+ [cytosol] + Mn2+ [periplasm]
   Genes: WP_026349566.1

34. Manganese transport in via permease (no H+)
   Mn2+ [periplasm] → Mn2+ [cytosol]
   Genes: WP_019677140.1

35. Nickle (Ni+2) transport out via proton antiport (periplasm)
   Nickel [cytosol] + H+ [periplasm] → H+ [cytosol] + Nickel [periplasm]
   Genes: WP_026349566.1

36. Nickel (+2) transport in via permease (no H+)
   Nickel [periplasm] → Nickel [cytosol]
   Genes: WP_019676515.1

37. Nitrite transport in via proton symport, reversible (periplasm)
   H+ [periplasm] + Nitrite [periplasm] ⇌ H+ [cytosol] + Nitrite [cytosol]
   Genes: WP_019674504.1

38. Nitrate transport in via nitrite antiport (periplasm)
   Nitrite [cytosol] + Nitrate [periplasm] → Nitrate [cytosol] + Nitrite [periplasm]
   Genes: WP_019674504.1

39. Zinc (Zn+2) transport out via proton antiport (periplasm)
   Zinc [cytosol] + H+ [periplasm] → H+ [cytosol] + Zinc [periplasm]
   Genes: WP_026349566.1

40. Zinc transport in via permease (no H+)
   Zinc [periplasm] → Zinc [cytosol]
   Genes: WP_019677140.1

Genes: WP_019675257.1, WP_019676094.1, WP_026349566.1, WP_019677140.1, WP_026349354.1, WP_019676515.1, WP_033425648.1, WP_033425656.1, WP_019677910.1, WP_019676999.1, WP_019674340.1, WP_019675147.1, WP_019676254.1, WP_019674799.1, WP_019676253.1, WP_019676315.1, WP_019676774.1, WP_019675234.1, WP_019674504.1, WP_019676506.1, WP_019676507.1, WP_019676508.1, WP_019676509.1, WP_019676308.1

Subsystem: Inorganic Ion Transport and Metabolism